Organism: Caenorhabditis elegans

## Reactions catalysed
Retinyl ester + Water => 11-cis-Retinol + Fatty Acid

Enzyme or complex: Retinoid isomerohydrolase (Beta-Carotene 15,15'-MonoOxygenase, bcmo-1, UniProt Q9U2E4)